Organism: Thalassovita mediterranea. Proteins placed by automatic annotation (unreviewed entries).

Sub-pathway: L-glutamate 5-semialdehyde from L-glutamate
Step 1 of 2: glutamate 5-kinase (EC 2.7.2.11). Genes: proB (TM5383_00285, A0A0P1GL98)
  L-glutamate + ATP = L-glutamyl 5-phosphate + ADP [RHEA:14877]
Step 2 of 2: glutamate-5-semialdehyde dehydrogenase (EC 1.2.1.41). Genes: proA_1 (TM5383_00286, A0A0P1H1L7)
  L-glutamate 5-semialdehyde + phosphate + NADP(+) = L-glutamyl 5-phosphate + NADPH + H(+) [RHEA:19541]

Sub-pathway: L-proline from L-glutamate 5-semialdehyde
Step 1 of 1: pyrroline-5-carboxylate reductase (EC 1.5.1.2). Genes: proC (TM5383_00125, A0A0P1H1C6)
  L-proline + NAD(+) = (S)-1-pyrroline-5-carboxylate + NADH + 2 H(+) [RHEA:14105]
  L-proline + NADP(+) = (S)-1-pyrroline-5-carboxylate + NADPH + 2 H(+) [RHEA:14109]

Pathway: L-proline biosynthesis (amino-acid biosynthesis) in Thalassovita mediterranea.
